Cofactor and Prosthetic Group Biosynthesis in Microterricola viridarii ERGS5 02
Subsystem of EMBL GEMs Microterricola viridarii ERGS5 02, a genome-scale metabolic model of Microterricola viridarii ERGS5 02. It holds 98 reactions and 85 genes.
The model file names no subsystems; reactions are grouped by the subsystem or pathway that their identifiers have in BiGG, VMH, KEGG or MetaCyc, so a group may be only a fragment of its pathway.

reaction | equation | compartment | EC | gene rule | PMID
ADCL: 4-aminobenzoate synthase | 4-amino-4-deoxychorismate -> 4-Aminobenzoate + H+ + Pyruvate | cytosol | 4.1.3.38 | WP_067228879.1 or WP_082716792.1 | -
DHPS2: Dihydropteroate synthase | 4-Aminobenzoate + 6-hydroxymethyl-dihydropterin pyrophosphate -> Dihydropteroate + Diphosphate | cytosol | 2.5.1.15 | WP_067225448.1 or WP_067228798.1 | -
DHFS: Dihydrofolate synthase | ATP + Dihydropteroate + L-Glutamate -> ADP + 7,8-Dihydrofolate + H+ + Phosphate | cytosol | 6.3.2.17 | WP_067227124.1 | -
DHFR: Dihydrofolate reductase | 7,8-Dihydrofolate + H+ + NADPH <-> NADP+ + 5,6,7,8-Tetrahydrofolate | cytosol | 1.5.1.3 | WP_067232448.1 | -
DXPS: 1-deoxy-D-xylulose 5-phosphate synthase | Glyceraldehyde 3-phosphate + H+ + Pyruvate -> CO2 + 1-deoxy-D-xylulose 5-phosphate | cytosol | 2.2.1.7 | WP_067227002.1 | -
DXPRIi: 1-deoxy-D-xylulose reductoisomerase | 1-deoxy-D-xylulose 5-phosphate + H+ + NADPH -> 2-C-methyl-D-erythritol 4-phosphate + NADP+ | cytosol | 1.1.1.267 | WP_067226538.1 | -
MEPCT: 2-C-methyl-D-erythritol 4-phosphate cytidylyltransferase | 2-C-methyl-D-erythritol 4-phosphate + CTP + H+ -> 4-(cytidine 5'-diphospho)-2-C-methyl-D-erythritol + Diphosphate | cytosol | 2.7.7.60 | - | -
CDPMEK: 4-(cytidine 5'-diphospho)-2-C-methyl-D-erythritol kinase | 4-(cytidine 5'-diphospho)-2-C-methyl-D-erythritol + ATP -> 2-phospho-4-(cytidine 5'-diphospho)-2-C-methyl-D-erythritol + ADP + H+ | cytosol | 2.7.1.148 | WP_067228405.1 | -
MECDPS: 2-C-methyl-D-erythritol 2,4-cyclodiphosphate synthase | 2-phospho-4-(cytidine 5'-diphospho)-2-C-methyl-D-erythritol -> 2-C-methyl-D-erythritol 2,4-cyclodiphosphate + CMP | cytosol | 4.6.1.12 | WP_067228841.1 | -
MECDPDH2: 2C-methyl-D-erythritol 2,4 cyclodiphosphate dehydratase | 2-C-methyl-D-erythritol 2,4-cyclodiphosphate + NADH -> 1-hydroxy-2-methyl-2-(E)-butenyl 4-diphosphate + H2O + NAD+ | cytosol | - | WP_067228113.1 | -
DMPPS: 1-hydroxy-2-methyl-2-(E)-butenyl 4-diphosphate reductase (dmpp) | H+ + 1-hydroxy-2-methyl-2-(E)-butenyl 4-diphosphate + NADH -> Dimethylallyl diphosphate + H2O + NAD+ | cytosol | 1.17.1.2 | WP_067227078.1 or WP_067228237.1 | -
DMATT: Dimethylallyltranstransferase | Dimethylallyl diphosphate + Isopentenyl diphosphate -> Geranyl diphosphate + Diphosphate | cytosol | 2.5.1.1 | WP_067227441.1 or WP_067229966.1 or WP_067230815.1 | -
GRTT: Geranyltranstransferase | Geranyl diphosphate + Isopentenyl diphosphate -> Farnesyl diphosphate + Diphosphate | cytosol | 2.5.1.10 | WP_067227441.1 or WP_067228256.1 or WP_067229966.1 | -
OCTDPS: Octaprenyl pyrophosphate synthase | Farnesyl diphosphate + 5 Isopentenyl diphosphate -> All-trans-Octaprenyl diphosphate + 5 Diphosphate | cytosol | 2.5.1.90 | WP_067229966.1 | -
DHNAOT: 1,4-dihydroxy-2-naphthoate octaprenyltransferase | 1,4-Dihydroxy-2-naphthoate + All-trans-Octaprenyl diphosphate -> 2-Demethylmenaquinone 8 + CO2 + H+ + Diphosphate | cytosol | - | WP_067229980.1 | -
AMMQT8_2: S-adenosylmethione:2-demethylmenaquinone methyltransferase | 2-Demethylmenaquinone 8 + S-Adenosyl-L-methionine -> S-Adenosyl-L-homocysteine + H+ + Menaquinone 8 | cytosol | - | WP_082716796.1 or WP_082717187.1 | -
ASPO4: L-aspartate oxidase | L-Aspartate + Menaquinone 8 -> H+ + Iminoaspartate + Menaquinol 8 | cytosol | - | WP_067228173.1 | -
QULNS: Quinolinate synthase | Dihydroxyacetone phosphate + Iminoaspartate -> 2 H2O + Phosphate + Quinolinate | cytosol | 2.5.1.72 | WP_082716887.1 | -
NNDPR: Nicotinate-nucleotide diphosphorylase (carboxylating) | 2 H+ + 5-Phospho-alpha-D-ribose 1-diphosphate + Quinolinate -> CO2 + Nicotinate D-ribonucleotide + Diphosphate | cytosol | 2.4.2.19 | WP_067228175.1 | -
IPDDI: Isopentenyl-diphosphate D-isomerase | Isopentenyl diphosphate <-> Dimethylallyl diphosphate | cytosol | 5.3.3.2 | WP_067230812.1 | -
IPDPS: 1-hydroxy-2-methyl-2-(E)-butenyl 4-diphosphate reductase (ipdp) | H+ + 1-hydroxy-2-methyl-2-(E)-butenyl 4-diphosphate + NADH -> H2O + Isopentenyl diphosphate + NAD+ | cytosol | 1.17.1.2 | WP_067227078.1 or WP_067228237.1 | -
THZPSN3: Thiazole phosphate synthesis | ATP + Dehydroglycine + 1-deoxy-D-xylulose 5-phosphate + H+ + IscS with bound sulfur + NADPH -> 4-Methyl-5-(2-phosphoethyl)-thiazole + AMP + CO2 + 2 H2O + IscS sulfur acceptor protein + NADP+ + Diphosphate | cytosol | - | - | -
TMPPP: Thiamine-phosphate diphosphorylase | 2-Methyl-4-amino-5-hydroxymethylpyrimidine diphosphate + 4-Methyl-5-(2-phosphoethyl)-thiazole + H+ -> Diphosphate + Thiamin monophosphate | cytosol | 2.5.1.3 | - | -
TMPK: Thiamine-phosphate kinase | ATP + Thiamin monophosphate -> ADP + Thiamine diphosphate | cytosol | 2.7.4.16 | WP_067226855.1 | -
OXGDC2: 2-oxoglutarate decarboxylase | 2-Oxoglutarate + H+ + Thiamine diphosphate -> CO2 + Succinate semialdehyde-thiamin diphosphate anion | cytosol | 4.1.1.71 | WP_082716989.1 | -
SHCHCS2: 2-succinyl-6-hydroxy-2,4-cyclohexadiene 1-carboxylate synthase | Isochorismate + Succinate semialdehyde-thiamin diphosphate anion -> 2-Succinyl-6-hydroxy-2,4-cyclohexadiene-1-carboxylate + Pyruvate + Thiamine diphosphate | cytosol | - | WP_082716989.1 | -
SUCBZS: O-succinylbenzoate-CoA synthase | 2-Succinyl-6-hydroxy-2,4-cyclohexadiene-1-carboxylate -> H2O + O-Succinylbenzoate | cytosol | 4.2.1.113 | WP_067227772.1 or WP_067229990.1 | -
SUCBZL: O-succinylbenzoate-CoA ligase | ATP + CoA + O-Succinylbenzoate -> AMP + Diphosphate + O-Succinylbenzoyl-CoA | cytosol | 6.2.1.26 | WP_082716992.1 | -
NPHS: Naphthoate synthase | O-Succinylbenzoyl-CoA -> CoA + 1,4-Dihydroxy-2-naphthoate | cytosol | 4.1.3.36 | WP_067229987.1 | -
ICYSDS: ISC Cysteine desulfuration | L-Cysteine + IscS sulfur acceptor protein -> L-Alanine + IscS with bound sulfur | cytosol | - | WP_067226902.1 | -
ASP1DC: Aspartate 1-decarboxylase | L-Aspartate + H+ -> Beta-Alanine + CO2 | cytosol | 4.1.1.15 | WP_082717045.1 | -
PANTS: Pantothenate synthase | Beta-Alanine + ATP + (R)-Pantoate -> AMP + H+ + (R)-Pantothenate + Diphosphate | cytosol | 6.3.2.1 | WP_067225459.1 | -
PNTK: Pantothenate kinase | ATP + (R)-Pantothenate -> D-4'-Phosphopantothenate + ADP + H+ | cytosol | 2.7.1.33 | WP_067225684.1 | -
PPNCL2: Phosphopantothenate-cysteine ligase | D-4'-Phosphopantothenate + CTP + L-Cysteine -> N-((R)-4-Phosphopantothenoyl)-L-cysteine + CMP + H+ + Diphosphate | cytosol | 6.3.2.5 | WP_067227053.1 | -
PPCDC: Phosphopantothenoylcysteine decarboxylase | N-((R)-4-Phosphopantothenoyl)-L-cysteine + H+ -> CO2 + Pantetheine 4'-phosphate | cytosol | 4.1.1.36 | WP_067227053.1 | -
PTPATi: Pantetheine-phosphate adenylyltransferase | ATP + H+ + Pantetheine 4'-phosphate -> Dephospho-CoA + Diphosphate | cytosol | 2.7.7.3 | WP_067226859.1 | -
DPCOAK: Dephospho-CoA kinase | ATP + Dephospho-CoA -> ADP + CoA + H+ | cytosol | 2.7.1.24 | WP_067227080.1 | -
ASPO3: L-aspartate oxidase | L-Aspartate + Ubiquinone-8 -> H+ + Iminoaspartate + Ubiquinol-8 | cytosol | - | WP_067228173.1 | -
ASPO5: L-aspartate oxidase | L-Aspartate + Fumarate -> H+ + Iminoaspartate + Succinate | cytosol | 1.5.99 | WP_067228173.1 | -
ASPO6: L-aspartate oxidase | L-Aspartate + O2 -> H+ + Hydrogen peroxide + Iminoaspartate | cytosol | 1.4.3.16 | WP_067228173.1 | -
DB4PS: 3,4-Dihydroxy-2-butanone-4-phosphate synthase | D-Ribulose 5-phosphate -> 3,4-dihydroxy-2-butanone 4-phosphate + Formate + H+ | cytosol | 4.1.99.12 | - | -
RBFSa: Riboflavin synthase | 4-(1-D-Ribitylamino)-5-aminouracil + 3,4-dihydroxy-2-butanone 4-phosphate -> 6,7-Dimethyl-8-(1-D-ribityl)lumazine + 2 H2O + Phosphate | cytosol | 2.5.1.78 | WP_067225884.1 and WP_067225893.1 | -
RBFSb: Riboflavin synthase | 2 6,7-Dimethyl-8-(1-D-ribityl)lumazine -> 4-(1-D-Ribitylamino)-5-aminouracil + Riboflavin | cytosol | 2.5.1.9 | WP_067225884.1 and WP_067225893.1 | -
RBFK: Riboflavin kinase | ATP + Riboflavin -> ADP + FMN + H+ | cytosol | 2.7.1.26 | WP_067226802.1 or WP_067227191.1 | -
FMNAT: FMN adenylyltransferase | ATP + FMN + H+ -> FAD + Diphosphate | cytosol | 2.7.7.2 | WP_067226802.1 | -
FMNRx: FMN reductase | FMN + H+ + NADH -> Reduced FMN + NAD+ | cytosol | 1.5.1.42 | WP_067228066.1 | -
DXYLK: 1-Deoxy-D-xylulose kinase | ATP + 1-deoxy-D-xylulose -> ADP + 1-deoxy-D-xylulose 5-phosphate + H+ | cytosol | 2.7.1 | WP_067229259.1 | -
E4PD: Erythrose 4-phosphate dehydrogenase | D-Erythrose 4-phosphate + H2O + NAD+ <-> 4-Phospho-D-erythronate + 2 H+ + NADH | cytosol | 1.2.1.72 | - | -
PERD: Erythronate 4-phosphate (4per) dehydrogenase | 4-Phospho-D-erythronate + NAD+ <-> H+ + NADH + 2-Oxo-3-hydroxy-4-phosphobutanoate | cytosol | 1.1.1.290 | - | -
OHPBAT: O-Phospho-4-hydroxy-L-threonine:2-oxoglutarate aminotransferase | L-Glutamate + 2-Oxo-3-hydroxy-4-phosphobutanoate <-> 2-Oxoglutarate + O-Phospho-4-hydroxy-L-threonine | cytosol | 2.6.1.52 | WP_067228781.1 | -
4HTHRS: 4-Hydroxy-L-threonine synthase | H2O + O-Phospho-4-hydroxy-L-threonine -> 4-Hydroxy-L-threonine + Phosphate | cytosol | 4.2.3.1 | WP_067226429.1 | -
FADRx: FAD reductase | FAD + H+ + NADH -> FADH2 + NAD+ | cytosol | 1.5.1.45 | WP_067230739.1 | -
GTHOr: Glutathione oxidoreductase | Oxidized glutathione + H+ + NADPH <-> 2 Reduced glutathione + NADP+ | cytosol | 1.8.1.7 | WP_067225986.1 | -
GTPCI: GTP cyclohydrolase I | GTP + H2O -> 2-Amino-4-hydroxy-6-(erythro-1,2,3-trihydroxypropyl)dihydropteridine triphosphate + Formate + H+ | cytosol | 3.5.4.16 | WP_067225442.1 or WP_067228803.1 | -
DNTPPA: Dihydroneopterin triphosphate pyrophosphatase | 2-Amino-4-hydroxy-6-(erythro-1,2,3-trihydroxypropyl)dihydropteridine triphosphate + H2O -> Dihydroneopterin monophosphate + H+ + Diphosphate | cytosol | 3.6.1.67 | WP_067226816.1 or WP_082716666.1 | -
DNMPPA: Dihydroneopterin monophosphate dephosphorylase | Dihydroneopterin monophosphate + H2O -> Dihydroneopterin + Phosphate | cytosol | 3.6.1.- | WP_082716666.1 | -
DHNPA2r: Dihydroneopterin aldolase reversible | Dihydroneopterin <-> 6-hydroxymethyl dihydropterin + Glycolaldehyde | cytosol | 4.1.2.25 | WP_082716670.1 | -
HPPK2: 6-hydroxymethyl-dihydropterin pyrophosphokinase | 6-hydroxymethyl dihydropterin + ATP -> 6-hydroxymethyl-dihydropterin pyrophosphate + AMP + H+ | cytosol | 2.7.6.3 | WP_067225452.1 | -
GTPCII2: GTP cyclohydrolase II (25drapp) | GTP + 3 H2O -> 2,5-Diamino-6-(ribosylamino)-4-(3H)-pyrimidinone 5'-phosphate + Formate + 2 H+ + Diphosphate | cytosol | 3.5.4.25 | - | -
DHPPDA2: Diaminohydroxyphosphoribosylaminopryrimidine deaminase (25drapp) | 2,5-Diamino-6-(ribosylamino)-4-(3H)-pyrimidinone 5'-phosphate + H+ + H2O -> 5-Amino-6-(5'-phosphoribosylamino)uracil + Ammonium | cytosol | 3.5.4.26 | WP_067225896.1 | -
APRAUR: 5-amino-6-(5-phosphoribosylamino)uracil reductase | 5-Amino-6-(5'-phosphoribosylamino)uracil + H+ + NADPH -> 5-Amino-6-(5'-phosphoribitylamino)uracil + NADP+ | cytosol | 1.1.1.193 | WP_067228796.1 | -
PMDPHT: Pyrimidine phosphatase | 5-Amino-6-(5'-phosphoribitylamino)uracil + H2O -> 4-(1-D-Ribitylamino)-5-aminouracil + Phosphate | cytosol | 3.1.3.- | - | -
GTPDPK: GTP diphosphokinase | ATP + GTP -> AMP + Guanosine 3'-diphosphate 5'-triphosphate + H+ | cytosol | 2.7.6.5 | WP_067227029.1 or WP_082716927.1 | -
GDPTPDP: Guanosine 3'-diphosphate 5'-triphosphate 3'-diphosphatase | Guanosine 3'-diphosphate 5'-triphosphate + H2O -> GTP + Diphosphate | cytosol | 3.1.7.2 | WP_067228340.1 | -
GTPDPDP: Guanosine-5'-triphosphate,3'-diphosphate diphosphatase | Guanosine 3'-diphosphate 5'-triphosphate + H2O -> H+ + Phosphate + Guanosine 3',5'-bis(diphosphate) | cytosol | 3.6.1.40 | WP_067228207.1 | -
PPGPPDP: Guanosine-3',5'-bis(diphosphate) 3'-diphosphatase | H2O + Guanosine 3',5'-bis(diphosphate) -> GDP + Diphosphate | cytosol | 3.1.7.2 | WP_067228340.1 | -
HMPK1: Hydroxymethylpyrimidine kinase (ATP) | 4-Amino-5-hydroxymethyl-2-methylpyrimidine + ATP -> 4-Amino-2-methyl-5-phosphomethylpyrimidine + ADP + H+ | cytosol | 2.7.1.49 | WP_067227847.1 | -
PMPK: Phosphomethylpyrimidine kinase | 4-Amino-2-methyl-5-phosphomethylpyrimidine + ATP -> 2-Methyl-4-amino-5-hydroxymethylpyrimidine diphosphate + ADP | cytosol | 2.7.4.7 | - | -
ICHORS: Isochorismate synthase | Chorismate <-> Isochorismate | cytosol | 5.4.4.2 | WP_082717194.1 | -
MOHMT: 3-methyl-2-oxobutanoate hydroxymethyltransferase | 3-Methyl-2-oxobutanoate + H2O + 5,10-Methylenetetrahydrofolate -> 2-Dehydropantoate + 5,6,7,8-Tetrahydrofolate | cytosol | 2.1.2.11 | WP_067227256.1 | -
DPR: 2-dehydropantoate 2-reductase | 2-Dehydropantoate + H+ + NADPH -> NADP+ + (R)-Pantoate | cytosol | 1.1.1.169 | WP_067226779.1 or WP_067226798.1 | -
NADDP: NAD diphosphatase | H2O + NAD+ -> AMP + 2 H+ + NMN | cytosol | 3.6.1.9 | WP_067226905.1 or WP_082716733.1 | -
NMNAT: Nicotinamide-nucleotide adenylyltransferase | ATP + H+ + NMN -> NAD+ + Diphosphate | cytosol | 2.7.7.18 | WP_067230633.1 | -
NADK: NAD kinase | ATP + NAD+ -> ADP + H+ + NADP+ | cytosol | 2.7.1.23 | WP_067227931.1 | -
NADN: NAD nucleosidase | H2O + NAD+ -> ADPribose + H+ + Nicotinamide | cytosol | 3.5.1.- | - | -
NNAM: Nicotinamidase | H2O + Nicotinamide -> Nicotinate + Ammonium | cytosol | 3.5.1.19 | WP_067228436.1 or WP_067229060.1 | -
NADS1: NAD synthase (nh3) | ATP + Deamino-NAD+ + Ammonium -> AMP + H+ + NAD+ + Diphosphate | cytosol | 6.3.1.5 | WP_067226948.1 | -
RNMK: Ribosylnicotinamide kinase | ATP + N Ribosylnicotinamide C11H15N2O5 -> ADP + H+ + NMN | cytosol | 2.7.1.22 | WP_067229478.1 | -
TMK: Thiamine kinase | ATP + Thiamin -> ADP + H+ + Thiamin monophosphate | cytosol | 2.7.1.89 | - | -
TYRL: Tyrosine lyase | S-Adenosyl-L-methionine + NADPH + L-Tyrosine -> P-Cresol + 5'-Deoxyadenosine + Dehydroglycine + H+ + L-Methionine + NADP+ | cytosol | 4.1.99.19 | - | -
5DOAN: 5'-deoxyadenosine nuclosidase | 5'-Deoxyadenosine + H2O -> 5'-deoxyribose + Adenine | cytosol | - | - | -
CPPPGO: Coproporphyrinogen oxidase (O2 required) | Coproporphyrinogen III + 2 H+ + O2 -> 2 CO2 + 2 H2O + Protoporphyrinogen IX | cytosol | 1.3.3.3 | WP_067227362.1 | -
PPPGO: Protoporphyrinogen oxidase (aerobic) | 1.5 O2 + Protoporphyrinogen IX -> 3 H2O + Protoporphyrin | cytosol | 1.3.3.4 | WP_082717041.1 or WP_082717127.1 | -
FCLT: Ferrochelatase | Fe2+ + Protoporphyrin -> 2 H+ + Protoheme | cytosol | 4.99.1.1 | WP_067230801.1 | -
G1SAT: Glutamate-1-semialdehyde aminotransferase | L-Glutamate 1-semialdehyde <-> 5-Amino-4-oxopentanoate | cytosol | 5.4.3.8 | WP_067230828.1 | -
PPBNGS: Porphobilinogen synthase | 2 5-Amino-4-oxopentanoate -> H+ + 2 H2O + Porphobilinogen | cytosol | 4.2.1.24 | WP_082717044.1 | -
HMBS: Hydroxymethylbilane synthase | H2O + 4 Porphobilinogen -> Hydroxymethylbilane + 4 Ammonium | cytosol | 4.3.1.8 | WP_067230804.1 | -
UPP3S: Uroporphyrinogen-III synthase | Hydroxymethylbilane -> H2O + Uroporphyrinogen III | cytosol | 4.2.1.75 | WP_067230806.1 | -
UPPDC1: Uroporphyrinogen decarboxylase (uroporphyrinogen III) | 4 H+ + Uroporphyrinogen III -> 4 CO2 + Coproporphyrinogen III | cytosol | 4.1.1.37 | WP_082717040.1 | -
GLUTRR: Glutamyl-tRNA reductase | L-Glutamyl-tRNA(Glu) + H+ + NADPH -> L-Glutamate 1-semialdehyde + NADP+ + TRNA (Glu) | cytosol | 1.2.1.70 | WP_082717039.1 | -
GLUTRS: Glutamyl-tRNA synthetase | ATP + L-Glutamate + TRNA (Glu) -> AMP + L-Glutamyl-tRNA(Glu) + Diphosphate | cytosol | 6.1.1.24 | - | -
HYPOE: Hypothetical enyme | H2O + Pyridoxamine 5'-phosphate -> Phosphate + Pyridoxamine | cytosol | 3.1.3.74 | WP_067232973.1 | -
PYDAMK: Pyridoxamine kinase | ATP + Pyridoxamine -> ADP + H+ + Pyridoxamine 5'-phosphate | cytosol | 2.7.1.35 | WP_067227847.1 | -
PDX5POi: Pyridoxine 5'-phosphate oxidase | O2 + Pyridoxine 5'-phosphate -> Hydrogen peroxide + Pyridoxal 5'-phosphate | cytosol | 1.4.3.5 | WP_082717148.1 | -
PYDXPP: Pyridoxal 5-phosphate phosphatase | H2O + Pyridoxal 5'-phosphate -> Phosphate + Pyridoxal | cytosol | 3.1.3.74 | WP_067227847.1 or WP_067230190.1 or WP_067232973.1 | -
PYDXK: Pyridoxal kinase | ATP + Pyridoxal -> ADP + H+ + Pyridoxal 5'-phosphate | cytosol | 2.7.1.35 | WP_067227847.1 | -
PDXPP: Pyridoxine 5-phosphate phosphatase | H2O + Pyridoxine 5'-phosphate -> Phosphate + Pyridoxine | cytosol | 3.1.3.74 | WP_067227847.1 or WP_067230190.1 or WP_067232973.1 | -
PYDXNK: Pyridoxine kinase | ATP + Pyridoxine -> ADP + H+ + Pyridoxine 5'-phosphate | cytosol | 2.7.1.35 | WP_067227847.1 | -

Genes: WP_067226429.1, WP_067228879.1, WP_082716792.1, WP_082716796.1, WP_082717187.1, WP_067228796.1, WP_082717045.1, WP_067228173.1, WP_067228405.1, WP_067227362.1, WP_067232448.1, WP_067227124.1, WP_067229980.1, WP_082716670.1, WP_067225896.1, WP_067225448.1, WP_067228798.1, WP_067227441.1, WP_067229966.1, WP_067230815.1, WP_067227078.1, WP_067228237.1, WP_082716666.1, WP_067226816.1, WP_067227080.1, WP_067226779.1, WP_067226798.1, WP_067226538.1, WP_067227002.1, WP_067229259.1, WP_067230739.1, WP_067230801.1, WP_067226802.1, WP_067228066.1, WP_067230828.1, WP_067228340.1, WP_082717039.1, WP_067228256.1, WP_067225986.1, WP_067225442.1, WP_067228803.1, WP_067228207.1, WP_067227029.1, WP_082716927.1, WP_067230804.1, WP_067227847.1, WP_067225452.1, WP_067232973.1, WP_082717194.1, WP_067226902.1, WP_067230812.1, WP_067228113.1, WP_067228841.1, WP_067227256.1, WP_067226905.1, WP_082716733.1, WP_067227931.1, WP_067226948.1, WP_067230633.1, WP_067228436.1, WP_067229060.1, WP_067228175.1, WP_067229987.1, WP_067228781.1, WP_082716989.1, WP_067225459.1, WP_082717148.1, WP_067230190.1, WP_067225684.1, WP_082717044.1, WP_067227053.1, WP_082717041.1, WP_082717127.1, WP_067226859.1, WP_082716887.1, WP_067227191.1, WP_067225884.1, WP_067225893.1, WP_067229478.1, WP_082716992.1, WP_067227772.1, WP_067229990.1, WP_067226855.1, WP_067230806.1, WP_082717040.1